Entner-Doudoroff pathway in Pseudoblastomonas halimionae

Class: Carbohydrate metabolism. Proteins placed by automatic annotation (unreviewed entries).

Member: phosphogluconate dehydratase (EC 4.2.1.12). Genes: edd (GRI68_09045, A0A6I4U3L7)
  6-phospho-D-gluconate = 2-dehydro-3-deoxy-6-phospho-D-gluconate + H2O [RHEA:17277]
